EMBL GEMs Streptomyces xiamenensis 318: Oxidative Phosphorylation
Organism: Streptomyces xiamenensis 318
11 reactions and 22 genes.
The model file names no subsystems; reactions are grouped by the subsystem or pathway that their identifiers have in BiGG, VMH, KEGG or MetaCyc, so a group may be only a fragment of its pathway.

1. Glucose dehydrogenase (ubiquinone-8 as acceptor) (periplasm)
   Ubiquinone-8 [cytosol] + D-Glucose [periplasm] + H2O [periplasm] => Ubiquinol-8 [cytosol] + D-Gluconate [periplasm] + H+ [periplasm]
   Genes: WP_046722872.1

2. L-Lactate dehydrogenase (ubiquinone), EC 1.1.2.3
   L-Lactate + Ubiquinone-8 => Pyruvate + Ubiquinol-8  (cytosol)
   Genes: SXIM_RS00515 and SXIM_RS00525 and SXIM_RS00520

3. Pyruvate oxidase
   H2O + Pyruvate + Ubiquinone-8 => Acetate + CO2 + Ubiquinol-8  (cytosol)
   Genes: SXIM_RS03210 or SXIM_RS06940

4. L-Lactate dehydrogenase (menaquinone), EC 1.1.2.3
   L-Lactate + Menaquinone 8 => Menaquinol 8 + Pyruvate  (cytosol)
   Genes: SXIM_RS00515 and SXIM_RS00525 and SXIM_RS00520

5. NADH dehydrogenase (ubiquinone-8 )
   H+ + NADH + Ubiquinone-8 => NAD+ + Ubiquinol-8  (cytosol)
   Genes: SXIM_RS10640

6. NADPH Quinone Reductase (Ubiquinone-8)
   H+ + NADPH + Ubiquinone-8 => NADP+ + Ubiquinol-8  (cytosol)
   Genes: SXIM_RS26975 or SXIM_RS27100

7. Nitrite Reductase (NADH), EC 1.7.1.4
   5 H+ + 3 NADH + Nitrite => 2 H2O + 3 NAD+ + Ammonium  (cytosol)
   Genes: nirD and nirB and SXIM_RS23185

8. QRr
   H+ + NADPH + Ubiquinone => NADP+ + Ubiquinol  (cytosol)
   Genes: SXIM_RS13735

9. Thioredoxin reductase (NADPH), EC 1.8.1.9
   H+ + NADPH + Oxidized thioredoxin => NADP+ + Reduced thioredoxin  (cytosol)
   Genes: trxB or SXIM_RS19620

10. CYO1a
   2 H+ [cytosol] + 2 Ferricytochrome c [cytosol] + Ubiquinol [cytosol] => 2 H+ [extracellular space] + 2 Ferrocytochrome c C42H53FeN8O6S2 [cytosol] + Ubiquinone [cytosol]
   Genes: qcrB and qcrC and qcrA

11. CYO1b
   0.5 O2 + 2 Ferrocytochrome c C42H53FeN8O6S2 => H2O + 2 Ferricytochrome c  (cytosol)
   Genes: SXIM_RS04375 and ctaE and ctaC and ctaD